Organism: Neomicrococcus aestuarii. Proteins placed by automatic annotation (unreviewed entries).

Sub-pathway: L-seryl-tRNA(Sec) from L-serine and tRNA(Sec)
Step 1 of 1: serine--tRNA ligase (EC 6.1.1.11). Genes: serS (BHE16_07850, A0A1L2ZNH1)
  tRNA(Sec) + L-serine + ATP = L-seryl-tRNA(Sec) + AMP + diphosphate + H(+) [RHEA:42580]
  tRNA(Ser) + L-serine + ATP = L-seryl-tRNA(Ser) + AMP + diphosphate + H(+) [RHEA:12292]

Pathway: selenocysteinyl-tRNA(Sec) biosynthesis (aminoacyl-trna biosynthesis) in Neomicrococcus aestuarii.
